Organism: Mus musculus
Source: TargetScanHuman 8.0
Method: default predictions from seed matches in 3' UTRs; a lower score predicts stronger repression; sites lie in this species' sequence aligned to the human 3' UTR, and genes are matched by the human symbol

Cumulative weighted context++ score -0.4 or lower (29):
- Ank2 (ankyrin 2, brain)
- Brinp1 (bone morphogenic protein/retinoic acid inducible neural specific 1)
- C16orf52
- Cdkn1b (cyclin dependent kinase inhibitor 1B)
- Dvl1 (dishevelled segment polarity protein 1)
- Dync1h1 (dynein cytoplasmic 1 heavy chain 1)
- Hnrnpk (heterogeneous nuclear ribonucleoprotein K)
- Ifngr2 (interferon gamma receptor 2)
- Laptm4a (lysosomal-associated protein transmembrane 4A)
- Lhfpl1 (lipoma HMGIC fusion partner-like 1)
- Map4k3 (mitogen-activated protein kinase kinase kinase kinase 3)
- Mipol1 (mirror-image polydactyly 1)
- Mtfr1 (mitochondrial fission regulator 1)
- Nova1 (NOVA alternative splicing regulator 1)
- Pkn2 (protein kinase N2)
- Ppp4r1 (protein phosphatase 4, regulatory subunit 1)
- Prkd1 (protein kinase D1)
- Rhoq (ras homolog family member Q)
- Rnf168 (ring finger protein 168)
- Rras2 (RAS oncogene related 2)
- Sh2b3 (SH2B adaptor protein 3)
- Sh3gl1 (SH3-domain GRB2-like 1)
- SIAH1
- Smad4 (SMAD family member 4)
- Tlcd1 (TLC domain containing 1)
- Tmem47 (transmembrane protein 47)
- Tmem65 (transmembrane protein 65)
- Tnfrsf1a (tumor necrosis factor receptor superfamily, member 1a)
- Zfp513 (zinc finger protein 513)

Score from -0.4 to -0.2 (117):
Acvr2a, Ank3, Ankrd11, Anln, Apbb2, Apc, Asph, Atp2a2, Atp2b1, C18orf25, C20orf194, C6orf62, Cask, Ccnd1, Ccnj, Cdc14a, Clta, Cltc, Cnn3, Copg1, Cpeb2, Crk, Ctnnb1, Ctnnd1, Dag1,
Dcaf12, Dcbld2, E2f7, Ect2, Eea1, Eif4a1, Elf2, Erlin1, Esrra, Etv1, F3, Fam20b, Fam8a1, Fcho2, Fitm2, Fmr1, Fosl1, Fubp3, Fut9, Gng12, Gpr85, Gpr88, Hdlbp, Hs3st5, Idh1,
Itga4, Jade1, Kbtbd2, Kdm6a, Khdrbs2, Klf9, Kras, Lamc2, Lpar1, Lrrc58, Mtmr2, Myo1c, Nck2, Nckap1, Necap1, Nfic, Nr3c2, Nufip2, Osbpl3, Pcnp, Pcnx3, Pcyt1a, Phf6, Pik3r3, Pik3r6,
Plek2, Plpp3, Prox1, Rab11fip2, Rab12, Rab18, Rabep1, Ric3, Rlim, RP11-1055B8.7, Rraga, Sack1d, Sla, Slc30a1, Slc39a10, Sppl3, Spred1, Stau2, Suco, Tfg, Tfrc, Tgif2, Thbd, Tm9sf2, Tmem181a,
Tmem33, Tnfaip1, Tpd52l2, Tpm1, Tsc22d2, Tsen34, Ubp1, Vwc2, Wasl, Wdr45b, Wnt9a, Yes1, Ythdf3, Zfp367, Zfyve16, ZNF213, ZNF275

Score weaker than -0.2, or not scored (313):
Acsl1, Actr1a, Adam17, Adcy9, Aff4, Akt3, Alcam, Antxr2, Ap3m1, Arf4, Arhgap35, Arhgap5, Arid5b, Arl1, Ash1l, Atf7ip2, Atg16l1, Atp2b2, Atrn, Atxn1, Atxn1l, Atxn7l1, Baz1a, Bcat1, Bclaf1,
Bmpr2, Bnc2, Brwd1, Btbd7, C2cd2, C8orf44-SGK3, Carmil1, Ccdc120, Ccdc6, Ccnyl1, Ccser1, Cdc27, Cdk19, Celf1, Cep120, Cep170, Cfl2, Chd2, CHURC1-FNTB, Clybl, Cmtm4, Col24a1, Col4a1, Cpeb4, Creb1,
Crtc3, Csnk1g3, Ctla4, Dclk1, Ddx6, Desi2, Dip2a, Dock7, Dram1, Drgx, Dstyk, Dyrk2, Edem3, Egr2, Ehf, Enah, Etv6, Evi5, Fam114a2, Fbxo11, Fiz1, Fn1, Fnbp1l, Fndc3b, Fntb,
Foxm1, Foxo4, Foxp2, Frmpd4, Frs2, Fxr1, Fyb1, Fyco1, Gabpa, Gas2l3, Gcnt1, Gdf6, Gfi1, Gfpt2, Gins2, Gnptg, Gpam, H3f3b, Herpud1, Hgs, Hhip, Hic2, Hif1a, Hmbox1, Hsbp1,
Ier3, Igdcc4, Igf2bp3, Il11, Ing2, Ino80d, Inpp5a, Insr, Ipo9, Irf1, Itga5, Itga8, Itgb8, Itpk1, Itpkb, Jakmip2, Jmy, Kcnn2, Kctd12, Kctd3, Kdelr1, Kdm3a, Kdm5b, Kdm5c, Khdrbs1,
Kif5b, Kitl, Klc2, Klhdc10, Klhl11, Klhl15, Klhl18, Kmt2a, Kpna4, Lamc1, Lcor, Limk2, Lins1, Lrch2, Lrrc8a, Magi1, Maml1, Map3k11, Marcks, Mbtd1, Med13, Med13l, Meis1, Metap1, Mfsd2a,
Mgat4a, Mideas, Mindy2, Mllt1, Mlxip, Mprip, Msi2, Mtmr9, Nab1, Napg, Negr1, Neurl1b, Nfasc, Nfat5, Nfkbie, Nhlh2, Nlgn3, Npr3, Nr3c1, Nr5a2, Nsd2, Nsd3, Nxf1, Otud4, Pabir1,
Pacs2, Pak4, Pam, Parp8, Pcdh17, Pdzd2, Pfkm, Phldb1, Pik3c2a, Pla2g4a, Pld2, Plec, Plxnc1, Plxnd1, Polr3e, Pou2f1, Ppard, Ppargc1a, Ppig, Ppp1r37, Ppp6r3, Prlr, Prr14l, Prr3, Prrc2b,
Pum1, Purb, Qki, Qrich1, Rab11a, Rab14, Rab2a, Rab40c, Rabep2, Rad23b, Ralgps2, Rarg, Rbfox2, Rbm7, Rcor1, Relch, Rfx3, Rgl2, Rictor, Rnf111, Rnf19a, Rnf24, Rps6ka3, Rrbp1, Rsf1,
Runx1t1, Rybp, Samd4b, Samd8, Scube3, Setbp1, Setd1b, Sgk3, Sik2, Six4, Slc12a9, Slc1a3, Slc25a25, Slc2a1, Slc35f1, Slc36a1, Slc6a11, Slc7a11, Slk, Smurf1, Smurf2, Snx12, Snx13, Snx16, Snx18,
Snx2, Snx30, Sos1, Sp3, Spag9, Sppl2a, Spred2, Tab2, Tasor2, Tbl1xr1, Tcf20, Tcf4, Tent5a, Tet2, Tgfbr1, Timp3, Tlcd4, Tmed7, Tmem11, Tmem200b, Tmem63b, Tmtc3, Togaram1, Tom1l2, Tor1aip2,
Trib1, Trp53inp1, Trp53inp2, Trps1, Ube2w, Ubn2, Ubr1, Usp31, Usp37, Usp54, Utrn, Uty, Vamp3, Vcan, Vcl, Vezf1, Wdr41, Wipf2, Wnk3, Wwtr1, Xpo1, Ywhae, Zbtb20, Zcchc14, Zcchc9,
Zdhhc9, Zfhx3, Zfp217, Zfp507, Zfp516, Zfp532, Zfp687, Zfp827, Zfp91, Zfpl1, Zmym4, ZNF25, ZNF644

microRNA family: miR-142-3p.2 (seed UAGUGUU)
Members: mmu-miR-142a-3p.2 GUAGUGUUUCCUACUUUAUGGA
